L-valine degradation in Microbacterium kyungheense

Class: Amino-acid degradation. Proteins placed by automatic annotation (unreviewed entries).

Member: 3-hydroxyisobutyrate dehydrogenase (EC 1.1.1.31). Genes: FB391_3081 (A0A543EQ23)
  3-hydroxy-2-methylpropanoate + NAD(+) = 2-methyl-3-oxopropanoate + NADH + H(+) [RHEA:17681]
